Complex: Predicted complex CTSS-IRF2
Organism: Homo sapiens
Complex Portal accession: CPX-25199

Components:
IRF2 (Interferon regulatory factor 2, UniProt P14316)
CTSS (Cathepsin S, UniProt P25774)

hu.MAP: huMAP3_04807.1
Evidence: machine learning method evidence used in automatic assertion (ECO:0008004)